A KEGG organism pathway
Organism: Campylobacter concisus 13826 (Prokaryotes > Bacteria > Campylobacterota > Campylobacter)
Projected from a reference pathway through KEGG orthologs, so not all of it need apply to this organism.

Genes
CCC13826_0688: type I secretion system, outer membrane protein, TolC family [K12340]
ctsD (CCC13826_1227): transformation system, type II secretion system secretin protein CtsD [K02453]
CCC13826_0019: type II and III secretion system protein [K02453]
CCC13826_1100: type II and III secretion system protein [K02453]
CCC13826_1211: type II and III secretion system protein [K02453]
CCC13826_0190: type II and III secretion system protein [K02453]
ctsF (CCC13826_1232): transformation system, type II secretion system membrane protein CtsF [K02455]
CCC13826_0677: putative type II secretion system protein [K02456]
ctsE (CCC13826_1231): transformation system, type II secretion system ATPase CtsE [K02454; EC 7.4.2.8]
secD (CCC13826_0071): protein-export membrane protein SecD [K03072]
secF (CCC13826_0072): protein-export membrane protein SecF [K03074]
secE (CCC13826_0168): preprotein translocase SecYEG, SecE subunit [K03073]
secG (CCC13826_0339): preprotein translocase SecYEG, SecG subunit [K03075]
secY (CCC13826_1757): preprotein translocase SecYEG, SecY subunit [K03076]
yajC (CCC13826_0070): preprotein translocase subunit YajC [K03210]
oxaA (CCC13826_1623): membrane protein insertase, YidC/Oxa1 family [K03217]
secA (CCC13826_1072): preprotein translocase, SecA subunit [K03070; EC 7.4.2.8]
ftsY (CCC13826_1312): cell division protein FtsY [K03110]
ffh (CCC13826_1434): signal recognition particle protein [K03106; EC 3.6.5.4]
CCC13826_0544: twin arginine translocation system, TatA/E family protein [K03116]
CCC13826_2010: twin arginine translocation system, TatB family protein [K03117]
tatC (CCC13826_2009): twin arginine translocation system, TatC protein [K03118]
tssI (CCC13826_1195): type VI secretion system, secreted protein [K11904]
tssD (CCC13826_1188): type VI secretion system, secreted hemolysin co-regulated protein (Hcp) [K11903]
tssM (CCC13826_1186): type VI secretion system, membrane platform protein [K11891]
tssL (CCC13826_1179): type VI secretion system, membrane platform protein [K11892]

This pathway is Bacterial secretion system - Campylobacter concisus 13826.
KEGG pathway cco03070
Class: Environmental Information Processing > Membrane transport

Gram-negative bacteria secrete a wide range of proteins whose functions include biogenesis of organelles, such as pilli and flagella, nutrient acquisition, virulence, and efflux of drugs and other toxins. Six distinct secretion systems have been shown to mediate protein export through the inner and outer membranes of Gram-negative bacteria. These pathways are highly conserved throughout the Gram-negative bacterial species. In Gram-positive bacteria, secreted proteins are commonly translocated across the single membrane by the Sec pathway or the two-arginine (Tat) pathway.
